Pathway: Porphyrin metabolism - Streptomyces luomodiensis
KEGG pathway sluo00860
Organism: Streptomyces luomodiensis (Prokaryotes > Bacteria > Actinomycetota > Streptomyces)
The steps and any description are KEGG's general ones. This genome's genes are matched to them by orthology.
Class: Metabolism > Metabolism of cofactors and vitamins

Porphyrins are a group of chemical compounds with the backbone ring structure consisting of four linked pyrrole units. Metal complexes of porphyrins, as well as those of corrinoids with the one-carbon shorter ring structure, play important biological roles. They include iron-containing heme, magnesium-containing chlorophyll, nickel-containing coenzyme F430 and cobalt-containing cobamide (such as vitamin B12 coenzyme) as shown in this map.

## Heme biosynthesis, plants and bacteria, glutamate => heme (module M00121, complete in this genome)
Step 1: L-Glutamate => L-Glutamyl-tRNA(Glu). tRNA(Glu) + L-Glutamate + ATP <=> L-Glutamyl-tRNA(Glu) + Diphosphate + AMP (R05578, EC 6.1.1.17). Catalysed by glutamyl-tRNA synthetase: gltX (PS467_29085).
Step 2: L-Glutamyl-tRNA(Glu) => (S)-4-Amino-5-oxopentanoate. L-Glutamyl-tRNA(Glu) + NADPH + H+ <=> (S)-4-Amino-5-oxopentanoate + tRNA(Glu) + NADP+ (R04109, EC 1.2.1.70). Catalysed by glutamyl-tRNA reductase: PS467_23225.
Step 3: (S)-4-Amino-5-oxopentanoate => 5-Aminolevulinate. 5-Aminolevulinate <=> (S)-4-Amino-5-oxopentanoate (R02272, EC 5.4.3.8). Catalysed by glutamate-1-semialdehyde 2,1-aminomutase: hemL (PS467_23335).
Step 4: 5-Aminolevulinate => Porphobilinogen. 2 5-Aminolevulinate <=> Porphobilinogen + 2 H2O (R00036, EC 4.2.1.24). Catalysed by porphobilinogen synthase: hemB (PS467_23240).
Step 5: Porphobilinogen => Hydroxymethylbilane. 4 Porphobilinogen + H2O <=> Hydroxymethylbilane + 4 Ammonia (R00084, EC 2.5.1.61). Catalysed by hydroxymethylbilane synthase: hemC (PS467_23230), hemC (PS467_31590).
Step 6: Hydroxymethylbilane => Uroporphyrinogen III. Hydroxymethylbilane <=> Uroporphyrinogen III + H2O (R03165, EC 4.2.1.75). Catalysed by uroporphyrinogen-III synthase: PS467_16980; uroporphyrinogen III methyltransferase / synthase: PS467_23235.
Step 7: Uroporphyrinogen III => Coproporphyrinogen III. Uroporphyrinogen III <=> Coproporphyrinogen III + 4 CO2 (R03197, EC 4.1.1.37). Catalysed by uroporphyrinogen decarboxylase: hemE (PS467_30800).
Step 8: Coproporphyrinogen III => Protoporphyrinogen IX. Coproporphyrinogen III + 2 S-Adenosyl-L-methionine <=> Protoporphyrinogen IX + 2 CO2 + 2 L-Methionine + 2 5'-Deoxyadenosine (R06895, EC 1.3.98.3). Catalysed by oxygen-independent coproporphyrinogen III oxidase: PS467_07910, PS467_33120.
Step 9: Protoporphyrinogen IX => Protoporphyrin. Protoporphyrinogen IX + 3 Oxygen <=> Protoporphyrin + 3 Hydrogen peroxide (R03222, EC 1.3.3.4). Catalysed by protoporphyrinogen/coproporphyrinogen III oxidase: hemG (PS467_30830).
Step 10: Protoporphyrin => Heme. Protoporphyrin + Fe2+ <=> Heme + 2 H+ (R00310, EC 4.98.1.1). Catalysed by protoporphyrin/coproporphyrin ferrochelatase: PS467_30395.

## Cobalamin biosynthesis, cobyrinate a,c-diamide => cobalamin (module M00122, complete in this genome)
Step 1: Cob(II)yrinate a,c diamide => Adenosyl cobyrinate a,c diamide. 2 ATP + 2 Cob(II)yrinate a,c diamide + [Reduced NADPH---hemoprotein reductase] <=> 2 Triphosphate + 2 Adenosyl cobyrinate a,c diamide + [Oxidized NADPH---hemoprotein reductase] (R12184, EC 2.5.1.17). Catalysed by cob(I)alamin adenosyltransferase: PS467_28105; cob(I)alamin adenosyltransferase: cobO (PS467_11155).
Step 2: Adenosyl cobyrinate a,c diamide => Adenosyl cobyrinate hexaamide. Adenosyl cobyrinate a,c diamide + 4 L-Glutamine + 4 ATP + 4 H2O <=> Adenosyl cobyrinate hexaamide + 4 L-Glutamate + 4 Orthophosphate + 4 ADP (R05225, EC 6.3.5.10). Catalysed by adenosylcobyric acid synthase: PS467_11145.
Step 3: Adenosyl cobyrinate hexaamide => Adenosyl cobinamide. ATP + Adenosyl cobyrinate hexaamide + (R)-1-Aminopropan-2-ol <=> ADP + Orthophosphate + Adenosyl cobinamide (R07302, EC 6.3.1.10). Catalysed by adenosylcobinamide-phosphate synthase: PS467_11140.
Step 4: Adenosyl cobinamide => Adenosyl cobinamide phosphate. Adenosyl cobinamide + ATP <=> Adenosyl cobinamide phosphate + ADP (R05221, EC 2.7.1.156). Catalysed by adenosylcobinamide kinase / adenosylcobinamide-phosphate guanylyltransferase: PS467_12565. Alternatively: Adenosyl cobinamide + GTP <=> Adenosyl cobinamide phosphate + GDP (R06558, EC 2.7.1.156). Catalysed by adenosylcobinamide kinase / adenosylcobinamide-phosphate guanylyltransferase: PS467_12565.
Alternative to steps 3-4: Adenosyl cobyrinate hexaamide => Adenosyl cobinamide phosphate. Adenosyl cobyrinate hexaamide + D-1-Aminopropan-2-ol O-phosphate + ATP <=> Adenosyl cobinamide phosphate + ADP + Orthophosphate (R06529, EC 6.3.1.10). Catalysed by adenosylcobinamide-phosphate synthase: PS467_11140.
Step 5: Adenosyl cobinamide phosphate => Adenosine-GDP-cobinamide. Adenosyl cobinamide phosphate + GTP <=> Adenosine-GDP-cobinamide + Diphosphate (R05222, EC 2.7.7.62). Catalysed by adenosylcobinamide kinase / adenosylcobinamide-phosphate guanylyltransferase: PS467_12565.
Step 6: New starting compound: Dimethylbenzimidazole => N1-(5-Phospho-alpha-D-ribosyl)-5,6-dimethylbenzimidazole. Nicotinate D-ribonucleotide + Dimethylbenzimidazole <=> Nicotinate + N1-(5-Phospho-alpha-D-ribosyl)-5,6-dimethylbenzimidazole + H+ (R04148, EC 2.4.2.21). Catalysed by nicotinate-nucleotide--dimethylbenzimidazole phosphoribosyltransferase: cobT (PS467_12570), cobT (PS467_33505).
Step 7: N1-(5-Phospho-alpha-D-ribosyl)-5,6-dimethylbenzimidazole => alpha-Ribazole. N1-(5-Phospho-alpha-D-ribosyl)-5,6-dimethylbenzimidazole + H2O <=> alpha-Ribazole + Orthophosphate (R04594, EC 3.1.3.73). Catalysed by alpha-ribazole phosphatase: PS467_10915; ribonuclease H / adenosylcobalamin/alpha-ribazole phosphatase: PS467_13150.
Step 8: Adenosine-GDP-cobinamide + alpha-Ribazole => Cobamide coenzyme. Cobamide coenzyme + GMP <=> Adenosine-GDP-cobinamide + alpha-Ribazole (R05223, EC 2.7.8.26). Catalysed by adenosylcobinamide-GDP ribazoletransferase: PS467_12575.

## Heme biosynthesis, bacteria, glutamyl-tRNA => coproporphyrin III => heme (module M00926, complete in this genome)
Step 1: L-Glutamyl-tRNA(Glu) => (S)-4-Amino-5-oxopentanoate. Reaction R04109 (PS467_23225), as in step 2 of module M00121.
Step 2: (S)-4-Amino-5-oxopentanoate => 5-Aminolevulinate. Reaction R02272 (hemL), as in step 3 of module M00121.
Step 3: 5-Aminolevulinate => Porphobilinogen. Reaction R00036 (hemB), as in step 4 of module M00121.
Step 4: Porphobilinogen => Hydroxymethylbilane. Reaction R00084 (hemC), as in step 5 of module M00121.
Step 5: Hydroxymethylbilane => Uroporphyrinogen III. Reaction R03165 (PS467_16980, PS467_23235), as in step 6 of module M00121.
Step 6: Uroporphyrinogen III => Coproporphyrinogen III. Reaction R03197 (hemE), as in step 7 of module M00121.
Step 7: Coproporphyrinogen III => Coproporphyrin III. Coproporphyrinogen III + 3 Oxygen <=> Coproporphyrin III + 3 Hydrogen peroxide (R04178, EC 1.3.3.15). Catalysed by protoporphyrinogen/coproporphyrinogen III oxidase: hemG.
Step 8: Coproporphyrin III => Fe-coproporphyrin III. Fe-coproporphyrin III + 2 H+ <=> Coproporphyrin III + Fe2+ (R11329, EC 4.99.1.9). Catalysed by protoporphyrin/coproporphyrin ferrochelatase: PS467_30395.
Step 9: Fe-coproporphyrin III => Heme. Fe-coproporphyrin III + 2 Hydrogen peroxide <=> Heme + 2 CO2 + 4 H2O (R11522, EC 1.3.98.5). Catalysed by hydrogen peroxide-dependent heme synthase: PS467_30835.

## Siroheme biosynthesis, glutamyl-tRNA => siroheme (module M00846, complete in this genome)
Step 1: L-Glutamyl-tRNA(Glu) => (S)-4-Amino-5-oxopentanoate. Reaction R04109 (PS467_23225), as in step 2 of module M00121.
Step 2: (S)-4-Amino-5-oxopentanoate => 5-Aminolevulinate. Reaction R02272 (hemL), as in step 3 of module M00121.
Step 3: 5-Aminolevulinate => Porphobilinogen. Reaction R00036 (hemB), as in step 4 of module M00121.
Step 4: Porphobilinogen => Hydroxymethylbilane. Reaction R00084 (hemC), as in step 5 of module M00121.
Step 5: Hydroxymethylbilane => Uroporphyrinogen III. Reaction R03165 (PS467_16980, PS467_23235), as in step 6 of module M00121.
Step 6: Uroporphyrinogen III => Precorrin 2. 2 S-Adenosyl-L-methionine + Uroporphyrinogen III <=> 2 S-Adenosyl-L-homocysteine + Precorrin 2 (R03194, EC 2.1.1.107). Catalysed by uroporphyrin-III C-methyltransferase / precorrin-2 dehydrogenase / sirohydrochlorin ferrochelatase: cobA (PS467_33510); uroporphyrinogen III methyltransferase / synthase: PS467_23235.
Step 7: Precorrin 2 => Sirohydrochlorin. Precorrin 2 + NAD+ <=> Sirohydrochlorin + NADH + H+ (R03947, EC 1.3.1.76). Catalysed by uroporphyrin-III C-methyltransferase / precorrin-2 dehydrogenase / sirohydrochlorin ferrochelatase: cobA.
Step 8: Sirohydrochlorin => Siroheme. Siroheme + 2 H+ <=> Fe2+ + Sirohydrochlorin (R02864, EC 4.99.1.4). Catalysed by uroporphyrin-III C-methyltransferase / precorrin-2 dehydrogenase / sirohydrochlorin ferrochelatase: cobA.

## Cobalamin biosynthesis, anaerobic, uroporphyrinogen III => sirohydrochlorin => cobyrinate a,c-diamide (module M00924, partly present)
Step 1: Uroporphyrinogen III => Precorrin 2. Reaction R03194 (cobA, PS467_23235), as in step 6 of module M00846.
Step 2: Precorrin 2 => Sirohydrochlorin. Reaction R03947 (cobA), as in step 7 of module M00846.
Step 3: Sirohydrochlorin => Cobalt-sirohydrochlorin. Sirohydrochlorin + Cobalt ion <=> Cobalt-sirohydrochlorin + 2 H+ (R05807, EC 4.99.1.3). Catalysed by sirohydrochlorin cobaltochelatase: PS467_11170.
Step 4: Cobalt-sirohydrochlorin => Cobalt-factor III. Cobalt-sirohydrochlorin + S-Adenosyl-L-methionine <=> Cobalt-factor III + S-Adenosyl-L-homocysteine (R05808, EC 2.1.1.151). Catalysed by precorrin-2 C20-methyltransferase / precorrin-3B C17-methyltransferase: PS467_04570.
Step 5: Cobalt-factor III => Cobalt-precorrin 4. Reaction R11580. No gene is listed for this step.
Step 6: Cobalt-precorrin 4 => Cobalt-precorrin 5A. Cobalt-precorrin 4 + S-Adenosyl-L-methionine <=> Cobalt-precorrin 5A + S-Adenosyl-L-homocysteine (R05810, EC 2.1.1.271). Catalysed by precorrin-4/cobalt-precorrin-4 C11-methyltransferase: cobM (PS467_04585).
Step 7: Cobalt-precorrin 5A => Cobalt-precorrin 5B. Reaction R07772. No gene is listed for this step.
Step 8: Cobalt-precorrin 5B => Cobalt-precorrin 6. Cobalt-precorrin 5B + S-Adenosyl-L-methionine <=> Cobalt-precorrin 6 + S-Adenosyl-L-homocysteine (R07773, EC 2.1.1.195). Catalysed by cobalt-precorrin-5B (C1)-methyltransferase: PS467_04580.
Step 9: Cobalt-precorrin 6 => Cobalt-dihydro-precorrin 6. Cobalt-precorrin 6 + NADH + H+ <=> Cobalt-dihydro-precorrin 6 + NAD+ (R05812, EC 1.3.1.106). Catalysed by precorrin-6A/cobalt-precorrin-6A reductase: PS467_04575.
Step 10: Cobalt-dihydro-precorrin 6 => Cobalt-precorrin 7. Cobalt-dihydro-precorrin 6 + S-Adenosyl-L-methionine <=> Cobalt-precorrin 7 + S-Adenosyl-L-homocysteine + CO2 (R07774, EC 2.1.1.196). Catalysed by precorrin-6B C5,15-methyltransferase / cobalt-precorrin-6B C5,C15-methyltransferase: cbiE (PS467_33500).
Step 11: Cobalt-precorrin 7 => Cobalt-precorrin 8. Cobalt-precorrin 7 + S-Adenosyl-L-methionine <=> Cobalt-precorrin 8 + S-Adenosyl-L-homocysteine (R07775, EC 2.1.1.289). Catalysed by precorrin-6B C5,15-methyltransferase / cobalt-precorrin-6B C5,C15-methyltransferase: cbiE.
Step 12: Cobalt-precorrin 8 <=> Cobyrinate (R05814, EC 5.4.99.60). Catalysed by precorrin-8X/cobalt-precorrin-8 methylmutase: PS467_04565.
Step 13: Cobyrinate => Cob(II)yrinate a,c diamide. Cobyrinate + 2 L-Glutamine + 2 ATP + 2 H2O <=> Cob(II)yrinate a,c diamide + 2 L-Glutamate + 2 ADP + 2 Orthophosphate (R05815, EC 6.3.5.11). Catalysed by cobyrinic acid a,c-diamide synthase: PS467_11160.

## Cobalamin biosynthesis, aerobic, uroporphyrinogen III => precorrin 2 => cobyrinate a,c-diamide (module M00925, partly present)
Step 1: Uroporphyrinogen III => Precorrin 2. Reaction R03194 (cobA, PS467_23235), as in step 6 of module M00846.
Step 2: Precorrin 2 => Precorrin 3A. S-Adenosyl-L-methionine + Precorrin 2 <=> S-Adenosyl-L-homocysteine + Precorrin 3A + H+ (R03948, EC 2.1.1.130). Catalysed by precorrin-2 C20-methyltransferase / precorrin-3B C17-methyltransferase: PS467_04570.
Step 3: Precorrin 3A => Precorrin 3B. Precorrin 3A + Oxygen + NADH + H+ <=> Precorrin 3B + NAD+ + H2O (R05217, EC 1.14.13.83). Catalysed by precorrin-3B synthase: PS467_04560.
Step 4: Precorrin 3B => Precorrin 4. S-Adenosyl-L-methionine + Precorrin 3B <=> S-Adenosyl-L-homocysteine + Precorrin 4 (R05180, EC 2.1.1.131). Catalysed by precorrin-2 C20-methyltransferase / precorrin-3B C17-methyltransferase: PS467_04570.
Step 5: Precorrin 4 => Precorrin 5. S-Adenosyl-L-methionine + Precorrin 4 <=> S-Adenosyl-L-homocysteine + Precorrin 5 (R05181, EC 2.1.1.133). Catalysed by precorrin-4/cobalt-precorrin-4 C11-methyltransferase: cobM.
Step 6: Precorrin 5 => Precorrin 6X. Reaction R05219. No gene is listed for this step.
Step 7: Precorrin 6X => Precorrin 6Y. Precorrin 6Y + NADP+ <=> Precorrin 6X + NADPH + H+ (R05150, EC 1.3.1.54). Catalysed by precorrin-6A/cobalt-precorrin-6A reductase: PS467_04575.
Step 8: Precorrin 6Y => Precorrin 8X. 2 S-Adenosyl-L-methionine + Precorrin 6Y <=> 2 S-Adenosyl-L-homocysteine + Precorrin 8X + CO2 (R05149, EC 2.1.1.132). Catalysed by precorrin-6B C5,15-methyltransferase / cobalt-precorrin-6B C5,C15-methyltransferase: cbiE.
Step 9: Precorrin 8X <=> Hydrogenobyrinate (R05177, EC 5.4.99.61). Catalysed by precorrin-8X/cobalt-precorrin-8 methylmutase: PS467_04565.
Step 10: Hydrogenobyrinate => Hydrogenobyrinate a,c diamide. Hydrogenobyrinate + 2 L-Glutamine + 2 ATP + 2 H2O <=> Hydrogenobyrinate a,c diamide + 2 Orthophosphate + 2 L-Glutamate + 2 ADP (R05224, EC 6.3.5.9). Catalysed by cobyrinic acid a,c-diamide synthase: PS467_11160.
Step 11: Hydrogenobyrinate a,c diamide => Cob(II)yrinate a,c diamide. Hydrogenobyrinate a,c diamide + Cobalt ion + ATP + H2O <=> Cob(II)yrinate a,c diamide + Orthophosphate + ADP + H+ (R05227, EC 6.6.1.2). Catalysed by cobaltochelatase CobN: cobN (PS467_04555).

## Further reactions
Cob(I)yrinate a,c diamide => Adenosyl cobyrinate a,c diamide. Cob(I)yrinate a,c diamide + ATP <=> Adenosyl cobyrinate a,c diamide + Triphosphate (R05220, EC 2.5.1.17). Catalysed by cob(I)alamin adenosyltransferase: PS467_28105; cob(I)alamin adenosyltransferase: cobO.
Uroporphyrinogen I => Coproporphyrinogen I. Uroporphyrinogen I <=> Coproporphyrinogen I + 4 CO2 (R04972, EC 4.1.1.37). Catalysed by uroporphyrinogen decarboxylase: hemE.
Protoporphyrin => Magnesium protoporphyrin. ATP + Protoporphyrin + Magnesium cation + H2O <=> ADP + Orthophosphate + Magnesium protoporphyrin + 2 H+ (R03877, EC 6.6.1.1). Catalysed by magnesium chelatase subunit D: PS467_11150.
Fe2+ => Fe3+. Oxygen + 4 Fe2+ + 4 H+ <=> 4 Fe3+ + 2 H2O (R00078, EC 1.16.3.1). Catalysed by bacterioferritin: PS467_03110, bfr (PS467_12315); multicopper oxidase: PS467_12885.
Biliverdin => Bilirubin. Bilirubin + Oxidised coenzyme F420-(gamma-Glu)n <=> Biliverdin + Reduced coenzyme F420-(gamma-Glu)n (R12481, EC 1.3.98.-). Catalysed by F420H(2)-dependent biliverdin reductase: PS467_22115.
Heme => Heme O. Heme + H2O + trans,trans-Farnesyl diphosphate <=> Heme O + Diphosphate (R07411, EC 2.5.1.141). Catalysed by heme o synthase: PS467_11470.
Heme O => Heme A. Heme O + H2O + 2 Acceptor <=> Heme A + 2 Reduced acceptor (R07412, EC 1.17.99.9). Catalysed by heme a synthase: PS467_11455.
Heme => Biliverdin + Fe2+. Heme + 6 Reduced ferredoxin + 3 Oxygen + 6 H+ <=> Biliverdin + Fe2+ + CO + 6 Oxidized ferredoxin + 3 H2O (R11579, EC 1.14.15.20). Catalysed by heme oxygenase (biliverdin-producing, ferredoxin): PS467_12985.
Cob(I)alamin => Cobamide coenzyme. ATP + Cob(I)alamin <=> Triphosphate + Cobamide coenzyme (R01492, EC 2.5.1.17). Catalysed by cob(I)alamin adenosyltransferase: PS467_28105; cob(I)alamin adenosyltransferase: cobO.
Cobinamide => Adenosyl cobinamide. ATP + Cobinamide <=> Triphosphate + Adenosyl cobinamide (R07268, EC 2.5.1.17). Catalysed by cob(I)alamin adenosyltransferase: PS467_28105; cob(I)alamin adenosyltransferase: cobO.

## Modules complete in this genome
Heme biosynthesis, plants and bacteria, glutamate => heme (M00121)
Cobalamin biosynthesis, cobyrinate a,c-diamide => cobalamin (M00122)
Siroheme biosynthesis, glutamyl-tRNA => siroheme (M00846)
Heme biosynthesis, bacteria, glutamyl-tRNA => coproporphyrin III => heme (M00926)
